MapMan bin: Protein translocation > mitochondrion > inner mitochondrion membrane TIM translocation system
Species: Actinidia chinensis
Database: MapMan bin assignment (PLAZA 5.0)
Identifier: 23.2.3
Parent bin: Protein translocation > mitochondrion
Child terms with annotated genes: Protein translocation > mitochondrion > inner mitochondrion membrane TIM translocation system > component Pam16 (3); Protein translocation > mitochondrion > inner mitochondrion membrane TIM translocation system > component Pam18 (2); Protein translocation > mitochondrion > inner mitochondrion membrane TIM translocation system > component Tim44 (4); Protein translocation > mitochondrion > inner mitochondrion membrane TIM translocation system > component Tim17 (4); Protein translocation > mitochondrion > inner mitochondrion membrane TIM translocation system > component Tim23 (3); Protein translocation > mitochondrion > inner mitochondrion membrane TIM translocation system > component Tim21 (2); Protein translocation > mitochondrion > inner mitochondrion membrane TIM translocation system > phosphatase component Tim50 (1); Protein translocation > mitochondrion > inner mitochondrion membrane TIM translocation system > component B14-7 (1)

Protein translocation > mitochondrion > inner mitochondrion membrane TIM translocation system > component Pam16 (3):
Actinidia35895, Actinidia25517, Actinidia17218

Protein translocation > mitochondrion > inner mitochondrion membrane TIM translocation system > component Pam18 (2):
Actinidia13102 Actinidia11223

Protein translocation > mitochondrion > inner mitochondrion membrane TIM translocation system > component Tim44 (4):
Actinidia07297 Actinidia09547 Actinidia25791 Actinidia37513

Protein translocation > mitochondrion > inner mitochondrion membrane TIM translocation system > component Tim17 (4):
Actinidia17524, Actinidia09447, Actinidia39783, Actinidia18213

Protein translocation > mitochondrion > inner mitochondrion membrane TIM translocation system > component Tim23 (3):
- Actinidia26041
- Actinidia21779
- Actinidia39093

Protein translocation > mitochondrion > inner mitochondrion membrane TIM translocation system > component Tim21 (2):
- Actinidia12159
- Actinidia40393

Protein translocation > mitochondrion > inner mitochondrion membrane TIM translocation system > phosphatase component Tim50 (1):
- Actinidia35392

Protein translocation > mitochondrion > inner mitochondrion membrane TIM translocation system > component B14-7 (1):
Actinidia09383
